ATP biosynthesis

Organism: Oryza barthii
Source: ObarthiiCyc enzyme list, placed on PMN pathways by enzyme name (computationally predicted pathway/genome database)

Identifier: PWY-7980
Pathway class: Generation of Precursor Metabolites and Energy
Linked pathways: ATP -> adenosine deoxyribonucleotides de novo biosynthesis II; ADP -> adenosine ribonucleotides de novo biosynthesis
Evidence in the reference record: experimental

Reaction steps:
1. ADP [in] + phosphate [in] + 4 H+ [out] <=> ATP [in] + H2O [in] + 3 H+ [in] (EC 7.1.2.2; ATPSYN-RXN; location: inner membrane (sensu Gram-negative Bacteria))
   enzyme: ATP synthase, encoded by OBART02G32620, OBART02G37900, OBART04G24110, OBART08G07650, OBART06G22750, OBART04G27090, OBART06G23720, OBART04G28300, OBART03G19390, OBART03G30270, OBART12G07340, OBART09G02610, OBART04G01570, OBART01G07650, OBART07G15010, OBART01G25320, OBART07G16240, OBART01G26870, OBART10G05600, OBART07G18030, OBART05G20420, OBART02G05700, OBART07G24670, OBART05G25070, OBART02G21290, OBART02G29180

Genes (26): OBART02G32620, OBART02G37900, OBART04G24110, OBART08G07650, OBART06G22750, OBART04G27090, OBART06G23720, OBART04G28300, OBART03G19390, OBART03G30270, OBART12G07340, OBART09G02610, OBART04G01570, OBART01G07650, OBART07G15010, OBART01G25320, OBART07G16240, OBART01G26870, OBART10G05600, OBART07G18030, OBART05G20420, OBART02G05700, OBART07G24670, OBART05G25070, OBART02G21290, OBART02G29180
